CDP-diacylglycerol biosynthesis in Prosthecomicrobium pneumaticum

Class: Phospholipid metabolism. Proteins placed by automatic annotation (unreviewed entries).

Sub-pathway: CDP-diacylglycerol from sn-glycerol 3-phosphate
Step 3 of 3: phosphatidate cytidylyltransferase (EC 2.7.7.41). Genes: GGQ63_000360 (A0A7W9FJ33)
  a 1,2-diacyl-sn-glycero-3-phosphate + CTP + H(+) = a CDP-1,2-diacyl-sn-glycerol + diphosphate [RHEA:16229]
